Clade-specific metabolism > Brassicaceae > glucosinolate biosynthesis > methylthioalkylmalate dehydrogenase (IPMDH)
Spirodela polyrhiza, MapMan bin assignment (PLAZA 5.0)

Identifier: 30.1.1.4
Parent bin: Clade-specific metabolism > Brassicaceae > glucosinolate biosynthesis

Genes assigned to this bin (1):
- Spipo5G0046100
